Pathway: Caprolactam degradation - Lentzea guizhouensis
KEGG pathway led00930
Organism: Lentzea guizhouensis (Prokaryotes > Bacteria > Actinomycetota > Lentzea)
Projected from a reference pathway through KEGG orthologs, so not all of it need apply to this organism.
Class: Metabolism > Xenobiotics biodegradation and metabolism

## Reactions
epsilon-Caprolactone => 6-Hydroxyhexanoic acid. epsilon-Caprolactone + H2O <=> 6-Hydroxyhexanoic acid (R03751, EC 3.1.1.17). Catalysed by gluconolactonase: BBK82_06640.
Adipate semialdehyde => Adipate. Adipate semialdehyde + NADP+ + H2O <=> Adipate + NADPH + H+ (R05099, EC 1.2.1.4). Catalysed by NADP-dependent aldehyde dehydrogenase: BBK82_01545, BBK82_46985.
5-Carboxy-2-pentenoyl-CoA => (3S)-3-Hydroxyadipyl-CoA. 5-Carboxy-2-pentenoyl-CoA + H2O <=> (3S)-3-Hydroxyadipyl-CoA (R06942, EC 4.2.1.17). Catalysed by enoyl-CoA hydratase: BBK82_17220, BBK82_21130; 3-hydroxyacyl-CoA dehydrogenase / enoyl-CoA hydratase / 3-hydroxybutyryl-CoA epimerase: BBK82_23595.
(3S)-3-Hydroxyadipyl-CoA => 3-Oxoadipyl-CoA. (3S)-3-Hydroxyadipyl-CoA + NAD+ <=> 3-Oxoadipyl-CoA + NADH + H+ (R06941, EC 1.1.1.35). Catalysed by 3-hydroxyacyl-CoA dehydrogenase / enoyl-CoA hydratase / 3-hydroxybutyryl-CoA epimerase: BBK82_23595.
Cyclohexane => Cyclohexanol. Cyclohexane + Oxygen + NADH + H+ <=> Cyclohexanol + NAD+ + H2O (R06945, EC 1.14.15.3). Catalysed by alkane 1-monooxygenase: BBK82_00460.
